A KEGG organism pathway
Organism: Phaeobacter piscinae (Prokaryotes > Bacteria > Alphaproteobacteria > Phaeobacter)
Derived from the reference map by orthology, which does not show that the pathway is active here.

[Reactions]
Anthranilate => Anthraniloyl-CoA. ATP + Anthranilate + CoA <=> AMP + Diphosphate + Anthraniloyl-CoA (R00982, EC 6.2.1.32). Catalysed by 2-aminobenzoate-CoA ligase: PhaeoP14_02128.
Anthraniloyl-CoA => 2-Amino-5-oxocyclohex-1-enecarbonyl-CoA. Anthraniloyl-CoA + Oxygen + 2 NADH + 2 H+ <=> 2-Amino-5-oxocyclohex-1-enecarbonyl-CoA + H2O + 2 NAD+ (R03998, EC 1.14.13.40). Catalysed by anthraniloyl-CoA monooxygenase: PhaeoP14_02133.
Anthraniloyl-CoA => 2-Amino-5-oxocyclohex-1-enecarbonyl-CoA. Anthraniloyl-CoA + Oxygen + 2 NADPH + 2 H+ <=> 2-Amino-5-oxocyclohex-1-enecarbonyl-CoA + H2O + 2 NADP+ (R03999, EC 1.14.13.40). Catalysed by anthraniloyl-CoA monooxygenase: PhaeoP14_02133.
Benzonitrile => Benzamide. Benzonitrile + H2O <=> Benzamide (R05596, EC 4.2.1.84). Catalysed by nitrile hydratase subunit alpha: nthA (PhaeoP14_02176); nitrile hydratase subunit beta: nthB (PhaeoP14_02175).
Benzamide => Benzoate. Benzamide + H2O <=> Benzoate + Ammonia (R05590, EC 3.5.1.4). Catalysed by amidase: PhaeoP14_01109, PhaeoP14_01838.

The pathway described above: Aminobenzoate degradation - Phaeobacter piscinae
KEGG pathway ppic00627
Class: Metabolism > Xenobiotics biodegradation and metabolism
